Complex: Predicted complex CLPX-CPS1-CRYZ-DARS2 and others
Organism: Homo sapiens
Complex Portal accession: CPX-14018

Components:
- CLPX (ATP-dependent clpX-like chaperone, mitochondrial, UniProt O76031)
- CPS1 (Carbamoyl-phosphate synthase [ammonia], mitochondrial, UniProt P31327)
- CRYZ (Zeta-crystallin, UniProt Q08257)
- DARS2 (Aspartate--tRNA ligase, mitochondrial, UniProt Q6PI48)
- TARS2 (Threonine--tRNA ligase, mitochondrial, UniProt Q9BW92)
- HDHD5 (Haloacid dehalogenase-like hydrolase domain-containing 5, UniProt Q9BXW7)
- IARS2 (Isoleucine--tRNA ligase, mitochondrial, UniProt Q9NSE4)
- TMLHE (Trimethyllysine dioxygenase, mitochondrial, UniProt Q9NVH6)

hu.MAP: huMAP3_09668.1
Evidence: machine learning method evidence used in automatic assertion (ECO:0008004)